UDP-alpha-D-glucuronate biosynthesis in Pelusios castaneus

Class: Nucleotide-sugar biosynthesis. Proteins placed by automatic annotation (unreviewed entries).

Sub-pathway: UDP-alpha-D-glucuronate from UDP-alpha-D-glucose
Step 1 of 1: UDP-glucose 6-dehydrogenase (EC 1.1.1.22). Genes: ENSPCEG00000018044.1 (A0A8C8SPV3)
  UDP-alpha-D-glucose + 2 NAD(+) + H2O = UDP-alpha-D-glucuronate + 2 NADH + 3 H(+) [RHEA:23596]
